DNA replication - Vibrio spartinae
KEGG pathway vsr03030
Organism: Vibrio spartinae (Prokaryotes > Bacteria > other Gammaproteobacteria > Vibrio)
Projected from a reference pathway through KEGG orthologs, so not all of it need apply to this organism.
Class: Genetic Information Processing > Replication and repair

A complex network of interacting proteins and enzymes is required for DNA replication. Generally, DNA replication follows a multistep enzymatic pathway. At the DNA replication fork, a DNA helicase (DnaB or MCM complex) precedes the DNA synthetic machinery and unwinds the duplex parental DNA in cooperation with the SSB or RPA. On the leading strand, replication occurs continuously in a 5 to 3 direction, whereas on the lagging strand, DNA replication occurs discontinuously by synthesis and joining of short Okazaki fragments. In prokaryotes, the leading strand replication apparatus consists of a DNA polymerase (pol III core), a sliding clamp (beta), and a clamp loader (gamma delta complex). The DNA primase (DnaG) is needed to form RNA primers. Normally, during replication of the lagging-strand DNA template, an RNA primer is removed either by an RNase H or by the 5 to 3 exonuclease activity of DNA pol I, and the DNA ligase joins the Okazaki fragments. In eukaryotes, three DNA polymerases (alpha, delta, and epsilon) have been identified. DNA primase forms a permanent complex with DNA polymerase alpha. PCNA and RFC function as a clamp and a clamp loader. FEN 1 and RNase H1 remove the RNA from the Okazaki fragments and DNA ligase I joins the DNA.

Genes:
  polC_1 (Vspart_01585): DNA polymerase III PolC-type [K02342; EC 2.7.7.7]
  polC_2 (Vspart_01619): DNA polymerase III PolC-type [K02342; EC 2.7.7.7]
  dnaQ (Vspart_02493): DNA polymerase III subunit epsilon [K02342; EC 2.7.7.7]
  polC_3 (Vspart_03131): DNA polymerase III PolC-type [K02342; EC 2.7.7.7]
  polC_4 (Vspart_03797): DNA polymerase III PolC-type [K02342; EC 2.7.7.7]
  dnaE (Vspart_02503): DNA polymerase III subunit alpha [K02337; EC 2.7.7.7]
  dnaX (Vspart_01067): DNA polymerase III subunit tau [K02343; EC 2.7.7.7]
  holB (Vspart_02220): DNA polymerase III subunit delta' [K02341; EC 2.7.7.7]
  holA (Vspart_00963): DNA polymerase III subunit delta [K02340; EC 2.7.7.7]
  holD (Vspart_00630): DNA polymerase III subunit psi [K02344; EC 2.7.7.7]
  holC (Vspart_00445): DNA polymerase III subunit chi [K02339; EC 2.7.7.7]
  dnaN (Vspart_00002): DNA polymerase III subunit beta [K02338; EC 2.7.7.7]
  dnaB (Vspart_03049): Replicative DNA helicase [K02314; EC 5.6.2.3]
  dnaG (Vspart_02734): DNA primase [K02316; EC 2.7.7.101]
  ssb (Vspart_02992): Helix-destabilizing protein [K03111]
  Vspart_00129: ribonuclease H [K03469; EC 3.1.26.4]
  rnhA (Vspart_02494): Ribonuclease HI [K03469; EC 3.1.26.4]
  rnhB (Vspart_02504): Ribonuclease HII [K03470; EC 3.1.26.4]
  polA (Vspart_03284): DNA polymerase I [K02335; EC 2.7.7.7]
  ligA_1 (Vspart_00979): DNA ligase [K01972; EC 6.5.1.2]
